# RNA processing > RNA modification > tRNA methylation > tRNA cytidine-methyltransferase (TRM140)

Organism: Fragaria vesca
Source: MapMan bin assignment (PLAZA 5.0)

Genes assigned to this bin (1):
- FvH4_2g31511

Identifier: 16.5.7.13
Parent bin: RNA processing > RNA modification > tRNA methylation
